Clusters of the STRING functional association network
Organism: Pseudomonas chlororaphis

Mixed, incl. Phosphopantetheine binding, and Thioesterase domain: AKA22695.1, AKA23431.1, AKA23442.1, AKA23538.1, AKA23540.1, AKA23541.1, AKA23556.1, AKA24237.1, AKA24238.1, AKA24602.1, AKA24670.1, AKA25137.1, AKA25386.1, AKA27235.1, AKA27390.1, AKA27393.1
Phosphopantetheine binding, and Monobactam biosynthesis: AKA22695.1, AKA23431.1, AKA23442.1, AKA23538.1, AKA23540.1, AKA23541.1, AKA23556.1, AKA24237.1, AKA24238.1, AKA24602.1, AKA27393.1
Phosphopantetheine binding: AKA22695.1, AKA23540.1, AKA24237.1, AKA24238.1, AKA24602.1, AKA27393.1
Mixed, incl. Biosynthesis of siderophore group nonribosomal peptides, and Mtb iron assimilation by chelation: AKA24232.1, AKA24233.1, AKA24234.1, AKA24235.1, AKA24236.1, AKA24239.1, AKA24240.1, AKA24241.1, AKA24242.1, AKA24243.1, AKA24244.1, AKA24245.1
Biosynthesis of siderophore group nonribosomal peptides, and Mtb iron assimilation by chelation: AKA24232.1, AKA24233.1, AKA24234.1, AKA24235.1, AKA24239.1, AKA24240.1, AKA24241.1
Ribosome: rplU, rpmA, rplM, rpsI, rplT, rpmI, rplS, rpsP, rplI, rpsR, rpsF
Fatty acid biosynthesis, and Steroid metabolic process: AKA21939.1, AKA21941.1, AKA22127.1, AKA22620.1, AKA22626.1, AKA22864.1, AKA23523.1, AKA23524.1, AKA24078.1, AKA24264.1, AKA24405.1, AKA24442.1, fabV, AKA25423.1, AKA25636.1, AKA25741.1, AKA25743.1, AKA25744.1, fabA, AKA25806.1, AKA25922.1
Fatty acid synthase activity, and Short-chain dehydrogenase/reductase SDR: AKA21939.1, AKA22620.1, AKA22626.1, fabV, AKA25741.1, AKA25743.1, AKA25744.1, fabA, AKA25806.1, AKA25922.1
Fatty acid synthase activity: AKA22620.1, AKA22626.1, fabV, fabA, AKA25806.1
Ribosome: rplU, rpmA, rplM, rpsI, rplS, rpsP
Mixed, incl. Enoyl-(Acyl carrier protein) reductase, and Fatty acid elongation: AKA21941.1, AKA22864.1, AKA24078.1, AKA24442.1, AKA25636.1
Mixed, incl. Fatty acid biosynthetic process, and FAD dependent oxidoreductase: AKA27047.1, AKA27048.1, AKA27049.1, AKA27050.1, AKA27051.1, AKA27052.1, AKA27053.1, AKA27054.1, AKA27055.1, AKA27056.1, AKA27057.1, AKA27058.1, AKA27059.1, AKA27060.1, AKA27061.1, AKA27062.1, AKA27063.1, AKA27064.1, AKA27065.1, AKA27066.1, AKA27067.1, AKA27068.1
Mixed, incl. ACP-like superfamily, and Beta-ketoacyl synthase, C-terminal domain: AKA27047.1, AKA27048.1, AKA27049.1, AKA27050.1, AKA27051.1, AKA27052.1, AKA27053.1, AKA27054.1, AKA27056.1, AKA27057.1, AKA27058.1, AKA27060.1, AKA27063.1, AKA27064.1, AKA27065.1, AKA27066.1
Mixed, incl. Beta-ketoacyl synthase, C-terminal domain, and FAD dependent oxidoreductase: AKA27057.1, AKA27058.1, AKA27060.1, AKA27063.1, AKA27064.1, AKA27065.1, AKA27066.1
ACP-like superfamily, and FabA-like domain: AKA27047.1, AKA27048.1, AKA27049.1, AKA27050.1, AKA27052.1
Mixed, incl. Fatty acid desaturase, and HIT domain: AKA22697.1, AKA22698.1, AKA22699.1, AKA22700.1, AKA22702.1, AKA22703.1
Citrate cycle (TCA cycle), and Methane metabolism: AKA21477.1, AKA21518.1, AKA21519.1, AKA22122.1, mqo, AKA22909.1, AKA22914.1, AKA23184.1, fumC, AKA23817.1, AKA23818.1, mqo-2, AKA23929.1, AKA24378.1, AKA24815.1, AKA24816.1, AKA24817.1, AKA24818.1, AKA25008.1, AKA25125.1, AKA25126.1, AKA25127.1, AKA25128.1, AKA25179.1, AKA25195.1, AKA25556.1, AKA25620.1, AKA25621.1, sucD, sucC, lpdA, AKA25825.1, AKA25826.1, AKA25827.1, AKA25828.1, sdhD, AKA25830.1, AKA25831.1, ppc, AKA26565.1, AKA26566.1, pdhA, fumC-2, AKA27029.1, AKA27030.1, AKA27085.1, pckA, gabT, AKA27332.1
Citrate cycle (TCA cycle), and Response to nutrient: AKA21477.1, AKA22122.1, AKA23817.1, AKA23818.1, AKA24378.1, AKA25008.1, AKA25125.1, AKA25126.1, AKA25127.1, AKA25128.1, AKA25179.1, AKA25556.1, sucD, sucC, lpdA, AKA25825.1, AKA25826.1, AKA25827.1, AKA25828.1, sdhD, AKA25830.1, AKA25831.1, AKA26565.1, AKA26566.1, pdhA, AKA27029.1, AKA27030.1, gabT, AKA27332.1
Tricarboxylic acid cycle, and mRNA 3-UTR binding: AKA23817.1, AKA23818.1, AKA25008.1, AKA25556.1, sucD, sucC, AKA25827.1, AKA25828.1, sdhD, AKA25830.1, AKA25831.1
Succinate dehydrogenase activity, and Succinyl-CoA synthetase-like: sucD, sucC, AKA25827.1, AKA25828.1, sdhD, AKA25830.1
mRNA 3-UTR binding, and Isocitrate dehydrogenase (NADP+) activity: AKA23817.1, AKA23818.1, AKA25008.1, AKA25556.1, AKA25831.1
e3 binding domain, and Oxidoreductase activity, acting on the aldehyde or oxo group of donors, disulfide as acceptor: AKA21477.1, AKA25125.1, AKA25126.1, AKA25127.1, AKA25128.1, lpdA, AKA25825.1, AKA25826.1, AKA26565.1, AKA26566.1, pdhA, AKA27029.1, AKA27030.1
Mixed, incl. Dehydrogenase E1 component, and Dihydrolipoyl dehydrogenase activity: AKA25125.1, AKA25126.1, AKA25127.1, AKA25128.1, lpdA, AKA25825.1, AKA25826.1
Mixed, incl. Pyruvate dehydrogenase complex, and Response to nutrient: AKA21477.1, AKA26565.1, AKA26566.1, pdhA, AKA27029.1, AKA27030.1
Pyruvate metabolism, and Respiratory chain complex I: AKA21518.1, AKA21519.1, mqo, AKA22909.1, AKA22914.1, AKA23184.1, fumC, mqo-2, AKA23929.1, AKA24815.1, AKA24816.1, AKA24817.1, AKA24818.1, AKA25195.1, AKA25620.1, AKA25621.1, ppc, fumC-2, AKA27085.1, pckA
Fumarate hydratase activity, and Malate dehydrogenase activity: mqo, AKA22909.1, fumC, mqo-2, AKA24815.1, AKA24816.1, AKA24817.1, AKA24818.1, fumC-2, AKA27085.1
Fumarate hydratase activity, and Malate dehydrogenase activity: AKA22909.1, fumC, mqo-2, fumC-2, AKA27085.1
Pyruvate, and Pyruvate biosynthetic process: AKA21518.1, AKA21519.1, AKA22914.1, AKA23184.1, AKA23929.1, AKA25195.1, AKA25620.1, AKA25621.1, ppc, pckA
Phosphoenolpyruvate carboxykinase activity, and ATP-grasp domain: AKA21518.1, AKA21519.1, AKA22914.1, ppc, pckA
Propanoate metabolism, and Chloroalkane and chloroalkene degradation: acsA, AKA22711.1, AKA22821.1, acsA-2, AKA24545.1, AKA24910.1, AKA24913.1, AKA24966.1, AKA25070.1, accD, accA, AKA26602.1, AKA26787.1, AKA26788.1, AKA26801.1, AKA26803.1, AKA26866.1, accC, AKA26941.1, AKA27407.1
beta-Alanine metabolism, and CoA binding domain: acsA, AKA22711.1, AKA22821.1, AKA24910.1, AKA24913.1, AKA24966.1, AKA25070.1, AKA26787.1, AKA26788.1, AKA26801.1, AKA26803.1, AKA26941.1
beta-Alanine metabolism: AKA22711.1, AKA22821.1, AKA26801.1, AKA26803.1, AKA26941.1
Chloroalkane and chloroalkene degradation, and CoA binding domain: acsA, AKA24910.1, AKA24913.1, AKA24966.1, AKA25070.1
L28p-like, and Ribosome: rpmG, rpsU, rpsT, rplY, rpmE
acyl-CoA biosynthetic process, and acetyl-CoA hydrolase activity: acsA-2, AKA24545.1, accD, accA, AKA26602.1, AKA26866.1, accC, AKA27407.1
PrpF protein, and Propionate metabolic process, methylcitrate cycle: AKA24930.1, AKA25622.1, AKA25623.1, AKA25624.1, prpB
Pentose phosphate pathway, and Starch and sucrose metabolism: AKA21542.1, AKA21601.1, AKA21626.1, rpiA, tkt, AKA21882.1, pgk, fba, AKA22115.1, pgi, prs, AKA22791.1, AKA23010.1, edd, glk, zwf, pgl, AKA23027.1, AKA23066.1, AKA23864.1, AKA23955.1, AKA24124.1, AKA24252.1, xylB, zwf-2, AKA24623.1, glgA, AKA24680.1, AKA24681.1, AKA24682.1, AKA24683.1, AKA24684.1, glgB, AKA24695.1, glgE, AKA24794.1, AKA25191.1, tal, AKA25529.1, pdxB, AKA25553.1, AKA25857.1, AKA25858.1, eno, AKA26595.1, tpiA, AKA26995.1, fbp, AKA27140.1, gpmI, nudE
Pentose phosphate pathway, and Starch and sucrose metabolism: AKA21542.1, AKA21601.1, rpiA, tkt, pgk, fba, AKA22115.1, pgi, AKA22791.1, AKA23010.1, edd, glk, zwf, pgl, AKA23027.1, AKA23066.1, AKA23864.1, AKA23955.1, AKA24124.1, AKA24252.1, xylB, zwf-2, AKA24623.1, glgA, AKA24680.1, AKA24681.1, AKA24682.1, AKA24683.1, AKA24684.1, glgB, AKA24695.1, glgE, AKA24794.1, tal, AKA25529.1, AKA25857.1, AKA25858.1, eno, AKA26595.1, tpiA, fbp, AKA27140.1, gpmI
Pentose phosphate pathway, and Glycolysis: AKA21542.1, rpiA, tkt, pgk, fba, AKA22115.1, pgi, AKA22791.1, AKA23010.1, edd, glk, zwf, pgl, AKA23027.1, AKA23066.1, AKA23864.1, AKA23955.1, xylB, zwf-2, AKA24623.1, AKA24794.1, tal, AKA25529.1, AKA25857.1, AKA25858.1, eno, AKA26595.1, tpiA, fbp, gpmI
Pentose phosphate pathway, and Glycolysis: AKA21542.1, tkt, pgk, fba, pgi, AKA22791.1, AKA23010.1, edd, glk, zwf, pgl, AKA23027.1, AKA23066.1, AKA23864.1, zwf-2, AKA24623.1, AKA24794.1, tal, AKA25529.1, AKA25857.1, AKA25858.1, eno, tpiA, fbp, gpmI
